# Alanine, aspartate and glutamate metabolism - Talaromyces marneffei
KEGG pathway tmf00250
Organism: Talaromyces marneffei (Eukaryotes > Fungi > Ascomycetes > Eurotiomycetes)
Genes are placed on KEGG's reference pathway by orthology. The organism may not use every step.
Class: Metabolism > Amino acid metabolism

GABA (gamma-Aminobutyrate) shunt (module M00027, complete in this genome):
(1) L-Glutamate => 4-Aminobutanoate. L-Glutamate <=> 4-Aminobutanoate + CO2 (R00261, EC 4.1.1.15). Catalysed by glutamate decarboxylase: EYB26_000800, EYB26_002554, EYB26_007214.
(2) 4-Aminobutanoate <=> Succinate semialdehyde. 4-Aminobutanoate + 2-Oxoglutarate <=> Succinate semialdehyde + L-Glutamate (R01648, EC 2.6.1.19). Catalysed by 4-aminobutyrate aminotransferase / (S)-3-amino-2-methylpropionate transaminase: EYB26_004510.
(3) Succinate semialdehyde => Succinate. Succinate semialdehyde + NAD+ + H2O <=> Succinate + NADH + H+ (R00713, EC 1.2.1.16). Catalysed by succinate-semialdehyde dehydrogenase / glutarate-semialdehyde dehydrogenase: EYB26_004994, EYB26_008433. Alternatively: Succinate semialdehyde + NADP+ + H2O <=> Succinate + NADPH + H+ (R00714, EC 1.2.1.16, 1.2.1.79). Catalysed by succinate-semialdehyde dehydrogenase / glutarate-semialdehyde dehydrogenase: EYB26_004994, EYB26_008433.

Further reactions:
L-Glutamate <=> Ammonia + 2-Oxoglutarate. L-Glutamate + NAD+ + H2O <=> 2-Oxoglutarate + Ammonia + NADH + H+ (R00243, EC 1.4.1.2). Catalysed by glutamate dehydrogenase: EYB26_001330.
L-Glutamine + 2-Oxoglutarate => L-Glutamate. 2 L-Glutamate + NAD+ <=> L-Glutamine + 2-Oxoglutarate + NADH + H+ (R00093, EC 1.4.1.14). Catalysed by glutamate synthase (NADH): EYB26_006835.
L-Glutamate <=> Ammonia + 2-Oxoglutarate. L-Glutamate + NADP+ + H2O <=> 2-Oxoglutarate + Ammonia + NADPH + H+ (R00248, EC 1.4.1.4). Catalysed by glutamate dehydrogenase (NADP+): EYB26_001244.
L-Glutamate => L-Glutamine. ATP + L-Glutamate + Ammonia <=> ADP + Orthophosphate + L-Glutamine (R00253, EC 6.3.1.2). Catalysed by glutamine synthetase: EYB26_004113, EYB26_007471, EYB26_000557.
L-Glutamine => Ammonia + L-Glutamate. L-Glutamine + H2O <=> L-Glutamate + Ammonia (R00256, EC 6.3.5.5). Catalysed by carbamoyl-phosphate synthase large subunit: EYB26_007678; carbamoyl-phosphate synthase / aspartate carbamoyltransferase: EYB26_008391.
L-Glutamine => Carbamoyl phosphate. 2 ATP + L-Glutamine + HCO3- + H2O <=> 2 ADP + Orthophosphate + L-Glutamate + Carbamoyl phosphate (R00575, EC 6.3.5.5). Catalysed by carbamoyl-phosphate synthase large subunit: EYB26_007678; carbamoyl-phosphate synthase / aspartate carbamoyltransferase: EYB26_008391.
2-Oxoglutaramate => 2-Oxoglutarate. 2-Oxoglutaramate + H2O <=> 2-Oxoglutarate + Ammonia (R00269, EC 3.5.1.3). Catalysed by omega-amidase: EYB26_003843.
L-Glutamine => D-Glucosamine 6-phosphate. L-Glutamine + D-Fructose 6-phosphate <=> L-Glutamate + D-Glucosamine 6-phosphate (R00768, EC 2.6.1.16). Catalysed by glutamine---fructose-6-phosphate transaminase (isomerizing): EYB26_003362.
L-Glutamine => 5-Phosphoribosylamine. 5-Phosphoribosylamine + Diphosphate + L-Glutamate <=> L-Glutamine + 5-Phospho-alpha-D-ribose 1-diphosphate + H2O (R01072, EC 2.4.2.14). Catalysed by amidophosphoribosyltransferase: EYB26_009780.
(S)-1-Pyrroline-5-carboxylate <=> L-Glutamate. (S)-1-Pyrroline-5-carboxylate + NAD+ + 2 H2O <=> L-Glutamate + NADH + H+ (R00707, EC 1.2.1.88). Catalysed by 1-pyrroline-5-carboxylate dehydrogenase: EYB26_002642.
(S)-1-Pyrroline-5-carboxylate <=> L-Glutamate. (S)-1-Pyrroline-5-carboxylate + NADP+ + 2 H2O <=> L-Glutamate + NADPH + H+ (R00708, EC 1.2.1.88). Catalysed by 1-pyrroline-5-carboxylate dehydrogenase: EYB26_002642.
L-Alanine <=> Pyruvate. L-Alanine + 2-Oxoglutarate <=> Pyruvate + L-Glutamate (R00258, EC 2.6.1.2). Catalysed by alanine transaminase: EYB26_001531.
L-Alanine => Pyruvate. L-Alanine + Glyoxylate <=> Pyruvate + Glycine (R00369, EC 2.6.1.44). Catalysed by alanine-glyoxylate transaminase / serine-glyoxylate transaminase / serine-pyruvate transaminase: EYB26_000996.
2-Oxosuccinamate => Oxaloacetate. 2-Oxosuccinamate + H2O <=> Oxaloacetate + Ammonia (R00348, EC 3.5.1.3). Catalysed by omega-amidase: EYB26_003843.
L-Aspartate <=> Oxaloacetate. L-Aspartate + 2-Oxoglutarate <=> Oxaloacetate + L-Glutamate (R00355, EC 2.6.1.1). Catalysed by aspartate aminotransferase, cytoplasmic: EYB26_004776, EYB26_000287; aspartate aminotransferase, mitochondrial: EYB26_005243.
L-Aspartate <=> L-Asparagine. ATP + L-Aspartate + L-Glutamine + H2O <=> AMP + Diphosphate + L-Asparagine + L-Glutamate (R00578, EC 6.3.5.4). Catalysed by asparagine synthase (glutamine-hydrolysing): EYB26_001199.
L-Aspartate => N6-(1,2-Dicarboxyethyl)-AMP. GTP + IMP + L-Aspartate <=> GDP + Orthophosphate + N6-(1,2-Dicarboxyethyl)-AMP (R01135, EC 6.3.4.4). Catalysed by adenylosuccinate synthase: EYB26_006108.
N6-(1,2-Dicarboxyethyl)-AMP => Fumarate. N6-(1,2-Dicarboxyethyl)-AMP <=> Fumarate + AMP (R01083, EC 4.3.2.2). Catalysed by adenylosuccinate lyase: EYB26_007342.
L-Aspartate => N-Carbamoyl-L-aspartate. Carbamoyl phosphate + L-Aspartate <=> Orthophosphate + N-Carbamoyl-L-aspartate (R01397, EC 2.1.3.2). Catalysed by carbamoyl-phosphate synthase / aspartate carbamoyltransferase: EYB26_008391.
L-Aspartate => N-(L-Arginino)succinate. ATP + L-Citrulline + L-Aspartate <=> AMP + Diphosphate + N-(L-Arginino)succinate (R01954, EC 6.3.4.5). Catalysed by argininosuccinate synthase: EYB26_007446.
N-(L-Arginino)succinate => Fumarate. N-(L-Arginino)succinate <=> Fumarate + L-Arginine (R01086, EC 4.3.2.1). Catalysed by argininosuccinate lyase: EYB26_009906.

Modules complete in this genome:
GABA (gamma-Aminobutyrate) shunt (M00027)
